A KEGG organism pathway
Organism: Nannospalax galili (Upper Galilee mountains blind mole rat) (Eukaryotes > Animals > Mammals > Rodents)
Genes are placed on KEGG's reference pathway by orthology. The organism may not use every step.

[Interactions and regulation (reference wiring, genes placed by orthology)]
  Nicotine activates 103748066 [CHRNA7], Chrna4/Chrnb2, Chrna3/Chrnb4 and Chrna3/Chrnb2.
  Chrna4/Chrnb2 activates Jak2.
  Jak2 activates Stat3.
  Stat3 induces expression of Ikbke and Ccnd1.
  103748066 [CHRNA7] activates Arrb1/Arrb2 and Jak2.
  Arrb1/Arrb2 activates Src.
  Src activates Raf1.
  Raf1 activates Rb1.
  Rb1 has lost its interaction with E2f1.
  E2f1 induces expression of Birc5, Xiap, Cdc6 and Cdc25a.
  4-(N-Nitrosomethylamino)-1-(3-pyridyl)-1-butanone activates 103748066 [CHRNA7], Chrna4/Chrnb2, Chrna3/Chrnb4 and Chrna3/Chrnb2.
  N'-Nitrosonornicotine activates 103748066 [CHRNA7], Chrna4/Chrnb2, Chrna3/Chrnb4 and Chrna3/Chrnb2.
  Calcium cation activates Pik3cd group (Pik3cd, Pik3ca, Pik3cb, Pik3r2, Pik3r3, Pik3r1) and Hras/Kras/Nras.
  Pik3cd group activates Phosphatidylinositol-3,4,5-trisphosphate.
  Phosphatidylinositol-3,4,5-trisphosphate activates Akt3/Akt2/Akt1.
  Akt3/Akt2/Akt1 activates Mtor, Nfkb1/Rela and Birc5.
  Hras/Kras/Nras activates Raf1.
  Raf1 activates Map2k1/Map2k2 by phosphorylation.
  Map2k1/Map2k2 activates Mapk3/Mapk1 by phosphorylation.
  Mapk3/Mapk1 activates Fos, Jun, Myc and Bcl2.
  Serotonin indirectly activates Prkca/Prkcb/Prkcg.
  Prkca/Prkcb/Prkcg activates Raf1.
  Bombesin indirectly activates Prkca/Prkcb/Prkcg.
  L-Adrenaline activates Adrb1/103734447 [ADRB3].
  Adrb1/103734447 [ADRB3] activates Gnas/103741466 [GNAS] and Gnai1 group (Gnai1, Gnai3, Gnai2, 103724646 [GNAI]).
  Gnai1 group activates Pik3cd group.
  Akt3/Akt2/Akt1 inhibits Bad by phosphorylation.
  Gnas/103741466 [GNAS] activates Adcy1 group (Adcy1, Adcy2, Adcy3, Adcy4, Adcy5, Adcy6, Adcy7, Adcy8, Adcy9).
  Adcy1 group activates 3',5'-Cyclic AMP.
  3',5'-Cyclic AMP activates Prkacb/Prkaca.
  Prkacb/Prkaca activates Creb1 group (Creb1, Atf2, Atf4, Creb3l2, Creb3l3, Creb3, Creb3l1, Creb3l4, Creb5, Atf6b) by phosphorylation.
  L-Noradrenaline activates Adrb1/103734447 [ADRB3].
  Nicotine activates Adrb1/103734447 [ADRB3] and Chrna9.
  Chrna9 activates Pik3cd group.
  Pik3cd group activates Rps6ka6 group (Rps6ka6, Rps6ka2, Rps6ka3, Rps6ka1).
  Akt3/Akt2/Akt1 activates Esr1/Esr2 by phosphorylation.
  Rps6ka6 group activates Esr1/Esr2.
  4-(N-Nitrosomethylamino)-1-(3-pyridyl)-1-butanone activates Adrb1/103734447 [ADRB3] and Chrna9.
  Bisphenol A activates Esr1/Esr2.
  Esr1/Esr2 activates Src.
  Src activates Hras/Kras/Nras.
  Mapk3/Mapk1 activates Esr1/Esr2 by phosphorylation.
  Estradiol-17beta activates Esr1/Esr2.
  Bisphenol A activates Egfr.
  Egfr activates Grb2.
  Grb2 activates Sos2/Sos1.
  Sos2/Sos1 activates Hras/Kras/Nras.
  The complex of Vdr/Fos/Jun + Esr1/Esr2 induces expression of Chrna9 and Ccnd3.
  Arsenite/Sodium arsenite activates Egfr.
  Egfr activates Pik3cd group.
  Akt3/Akt2/Akt1 indirectly activates Mtor.
  Mtor activates Rps6kb2/Rps6kb1 by phosphorylation.
  Progesterone activates Paqr7/Paqr8/Paqr5, Pgr and Ar.
  Paqr7/Paqr8/Paqr5 activates Pik3cd group.
  Medroxyprogesterone acetate activates Paqr7/Paqr8/Paqr5, the complex of Pgr + Src, Pgr and Ar.
  The complex of Pgr + Src activates Pik3cd group and Grb2.
  Pgr induces expression of Ccnd1, Tnfsf11, Stat5a/Stat5b, Bcl6, Klf5, Klf4, Wnt1, Notch2 and Jag1.
  Esr1/Esr2 induces expression of Egf, Fgf9 group (Fgf9, Fgf6, Fgf7, Fgf10, Fgf22, Fgf16, Fgf5, Fgf20, Fgf8, Fgf17, Fgf18, Fgf4, Fgf3) and Dll1/Dll4/Dll3.
  2,3,7,8-Tetrachlorodibenzodioxin activates Ahr.
  Benzo[a]pyrene activates Ahr.
  Hexachlorobenzene activates Ahr.
  3,3',4,4',5-Pentachlorobiphenyl activates Ahr.
  DDT activates Nr1i3.
  The complex of Ahr + Arnt induces expression of 103736921 [CYP1A1], 103725278 [CYP1B1], Ephx2 group (Ephx2, Ephx3, Ephx4, 103725112 [EPHX1], 103725113 [EPHX1]), Mgst1 group (Mgst1, Mgst2, Gsto1, Gsto2, Mgst3, Gstm3, Gstm4, 103727361 [GST], 103727363 [GST], 103727364 [GST], 103727380 [GST], 103727382 [GST], 103729179 [GST], 103734295 [GST], 103734296 [GST], 103738073 [GST], 103740065 [GST], 103744353 [GST], 103744359 [GST], 103747826 [GST], 103747827 [GST], 103747828 [GST], 103747829 [GST], 103747831 [GST], 103748819 [GST], 103752502 [GST], 103752503 [GST]), 103725531 [UGT] group (103725531 [UGT], 103725532 [UGT], 103731120 [UGT], 103731152 [UGT], 103731167 [UGT], 103731173 [UGT], 103731320 [UGT], 103733793 [UGT], 103735258 [UGT], 103739357 [UGT], 103739359 [UGT], 103739868 [UGT], 103741264 [UGT], 103742355 [UGT], 108490920 [UGT]) and 103734444 [CYP2B]/103734445 [CYP2B].
  Bis(2-ethylhexyl)phthalate activates Ppara.
  Di(2-ethylhexyl) adipate activates Ppara.
  Nafenopin activates Ppara.
  Clofibrate activates Ppara.
  Phenobarbital activates Nr1i3.
  Gemfibrozil activates Ppara.
  Trichloroacetate activates Ppara.
  The complex of Nr1i3 + Rxra/Rxrb/Rxrg induces expression of 103734444 [CYP2B]/103734445 [CYP2B], 103726479 [CYP3A]/103726480 [CYP3A] and 103736921 [CYP1A1]/103736875 [CYP1A2].
  Ppara binds Rxra/Rxrb/Rxrg.

[Genes]
  103725531: UDP-glucuronosyltransferase 2B31-like [K00699; EC 2.4.1.17]
  103725532: UDP-glucuronosyltransferase 2B31-like [K00699; EC 2.4.1.17]
  103731120: UDP-glucuronosyltransferase 2A1 [K00699; EC 2.4.1.17]
  103731152: UDP-glucuronosyltransferase 2B15-like [K00699; EC 2.4.1.17]
  103731167: UDP-glucuronosyltransferase 2B31-like [K00699; EC 2.4.1.17]
  103731173: UDP-glucuronosyltransferase 2B1-like [K00699; EC 2.4.1.17]
  103731320: UDP-glucuronosyltransferase 2B31-like [K00699; EC 2.4.1.17]
  103733793: UDP-glucuronosyltransferase 2B1-like [K00699; EC 2.4.1.17]
  103735258: UDP-glucuronosyltransferase 1-6 [K00699; EC 2.4.1.17]
  103739357: UDP-glucuronosyltransferase 2B1-like [K00699; EC 2.4.1.17]
  103739359: UDP-glucuronosyltransferase 2B31-like [K00699; EC 2.4.1.17]
  103739868: UDP-glucuronosyltransferase 2B1-like [K00699; EC 2.4.1.17]
  103741264: UDP-glucuronosyltransferase 1-8-like [K00699; EC 2.4.1.17]
  103742355: UDP-glucuronosyltransferase 2B1-like [K00699; EC 2.4.1.17]
  108490920: UDP-glucuronosyltransferase 1-7-like [K00699; EC 2.4.1.17]
  103727361: glutathione S-transferase alpha-3 [K00799; EC 2.5.1.18]
  103727363: glutathione S-transferase-like [K00799; EC 2.5.1.18]
  103727364: glutathione S-transferase alpha-3-like [K00799; EC 2.5.1.18]
  103727380: glutathione S-transferase A6 [K00799; EC 2.5.1.18]
  103727382: glutathione S-transferase alpha-3-like [K00799; EC 2.5.1.18]
  103729179: glutathione S-transferase theta-1-like [K00799; EC 2.5.1.18]
  103734295: glutathione S-transferase theta-4 [K00799; EC 2.5.1.18]
  103734296: glutathione S-transferase theta-2-like [K00799; EC 2.5.1.18]
  Mgst1 (103734428): microsomal glutathione S-transferase 1 [K00799; EC 2.5.1.18]
  103738073: glutathione S-transferase theta-1-like [K00799; EC 2.5.1.18]
  103740065: glutathione S-transferase theta-1-like [K00799; EC 2.5.1.18]
  Mgst2 (103742372): microsomal glutathione S-transferase 2 [K00799; EC 2.5.1.18]
  Gsto1 (103744053): glutathione S-transferase omega 1 [K00799; EC 2.5.1.18]
  Gsto2 (103744054): glutathione S-transferase omega 2 [K00799; EC 2.5.1.18]
  103744353: glutathione S-transferase A2-like [K00799; EC 2.5.1.18]
  103744359: glutathione S-transferase A2-like [K00799; EC 2.5.1.18]
  Mgst3 (103746121): microsomal glutathione S-transferase 3 [K00799; EC 2.5.1.18]
  Gstm3 (103747825): glutathione S-transferase mu 3 [K00799; EC 2.5.1.18]
  103747826: glutathione S-transferase Mu 2-like [K00799; EC 2.5.1.18]
  103747827: glutathione S-transferase Mu 7 [K00799; EC 2.5.1.18]
  103747828: glutathione S-transferase Mu 6 [K00799; EC 2.5.1.18]
  103747829: glutathione S-transferase Mu 1 [K00799; EC 2.5.1.18]
  103747831: glutathione S-transferase Mu 2 [K00799; EC 2.5.1.18]
  Gstm4 (103747832): glutathione S-transferase Mu 1 [K00799; EC 2.5.1.18]
  103748819: glutathione S-transferase theta-1-like [K00799; EC 2.5.1.18]
  103752502: glutathione S-transferase A6-like [K00799; EC 2.5.1.18]
  103752503: glutathione S-transferase A6 [K00799; EC 2.5.1.18]
  Pik3cd (103733121): phosphatidylinositol-4,5-bisphosphate 3-kinase catalytic subunit delta [K00922; EC 2.7.1.153]
  Pik3ca (103738596): phosphatidylinositol-4,5-bisphosphate 3-kinase catalytic subunit alpha [K00922; EC 2.7.1.153]
  Pik3cb (103742946): phosphatidylinositol-4,5-bisphosphate 3-kinase catalytic subunit beta [K00922; EC 2.7.1.153]
  103725112: epoxide hydrolase 1-like [K01253; EC 3.3.2.9]
  103725113: epoxide hydrolase 1 [K01253; EC 3.3.2.9]
  Bad (103738795): BCL2 associated agonist of cell death [K02158]
  Bcl2 (103740099): BCL2, apoptosis regulator [K02161]
  Cdc6 (103731123): cell division control protein 6 [K02213]
  Nfkb1 (103728077): nuclear factor kappa B subunit 1 [K02580]
  Pik3r2 (103726879): phosphoinositide-3-kinase regulatory subunit 2 [K02649]
  Pik3r3 (103730305): phosphoinositide-3-kinase regulatory subunit 3 [K02649]
  Pik3r1 (103738715): phosphoinositide-3-kinase regulatory subunit 1 [K02649]
  Prkca (103742202): protein kinase C alpha [K02677; EC 2.7.11.13]
  Hras (103751075): HRas proto-oncogene, GTPase [K02833]
  Sos2 (103731514): SOS Ras/Rho guanine nucleotide exchange factor 2 [K03099]
  Sos1 (103743944): SOS Ras/Rac guanine nucleotide exchange factor 1 [K03099]
  Wnt1 (103750567): Wnt family member 1 [K03209]
  Hsp90aa1 (103727631): heat shock protein 90 alpha family class A member 1 [K04079]
  Hsp90ab1 (103730766): heat shock protein 90 alpha family class B member 1 [K04079]
  103740779: heat shock protein HSP 90-beta-like [K04079]
  Adrb1 (103731758): adrenoceptor beta 1 [K04141]
  103734447: beta-3 adrenergic receptor-like [K04143]
  Cacna1a (103751913): calcium voltage-gated channel subunit alpha1 A [K04344]
  Prkacb (103728095): protein kinase cAMP-activated catalytic subunit beta [K04345; EC 2.7.11.11]
  Prkaca (103751850): protein kinase cAMP-activated catalytic subunit alpha [K04345; EC 2.7.11.11]
  Egf (103742642): epidermal growth factor [K04357]
  Fgf9 (103727190): fibroblast growth factor 9 [K04358]
  Fgf6 (103727544): fibroblast growth factor 6 [K04358]
  Fgf7 (103733041): fibroblast growth factor 7 [K04358]
  Fgf10 (103734036): fibroblast growth factor 10 [K04358]
  Fgf22 (103737403): fibroblast growth factor 22 [K04358]
  Fgf16 (103737833): fibroblast growth factor 16 [K04358]
  Fgf5 (103742625): fibroblast growth factor 5 [K04358]
  Fgf20 (103743281): fibroblast growth factor 20 [K04358]
  Fgf8 (103744005): fibroblast growth factor 8 [K04358]
  Fgf17 (103747727): fibroblast growth factor 17 [K04358]
  Fgf18 (103748184): fibroblast growth factor 18 [K04358]
  Fgf4 (103751500): fibroblast growth factor 4 [K04358]
  Fgf3 (103751508): fibroblast growth factor 3 [K04358]
  Egfr (103748852): epidermal growth factor receptor [K04361; EC 2.7.10.1]
  Grb2 (103732729): growth factor receptor bound protein 2 [K04364]
  Raf1 (103751450): Raf-1 proto-oncogene, serine/threonine kinase [K04366; EC 2.7.11.1]
  Map2k1 (103736801): mitogen-activated protein kinase kinase 1 [K04368; EC 2.7.12.2]
  Map2k2 (103737276): mitogen-activated protein kinase kinase 2 [K04369; EC 2.7.12.2]
  Mapk3 (103726390): mitogen-activated protein kinase 3 [K04371; EC 2.7.11.24]
  Mapk1 (103741442): mitogen-activated protein kinase 1 [K04371; EC 2.7.11.24]
  Rps6ka6 (103725267): ribosomal protein S6 kinase A6 [K04373; EC 2.7.11.1]
  Rps6ka2 (103735725): ribosomal protein S6 kinase A2 [K04373; EC 2.7.11.1]
  Rps6ka3 (103736232): ribosomal protein S6 kinase A3 [K04373; EC 2.7.11.1]
  Rps6ka1 (103737117): ribosomal protein S6 kinase A1 [K04373; EC 2.7.11.1]
  Atf4 (103748563): activating transcription factor 4 [K04374]
  Myc (103743920): v-myc avian myelocytomatosis viral oncogene homolog [K04377]
  Fos (103747342): Fos proto-oncogene, AP-1 transcription factor subunit [K04379]
  Arrb1 (103743027): arrestin beta 1 [K04439]
  Arrb2 (103752182): arrestin beta 2 [K04439]
  Jak2 (103740979): Janus kinase 2 [K04447; EC 2.7.10.2]
  Jun (103737138): Jun proto-oncogene, AP-1 transcription factor subunit [K04448]
  Atf2 (103751761): activating transcription factor 2 [K04450]
  Akt3 (103746884): AKT serine/threonine kinase 3 [K04456; EC 2.7.11.1]
  Akt2 (103750757): AKT serine/threonine kinase 2 [K04456; EC 2.7.11.1]
  Akt1 (103752536): AKT serine/threonine kinase 1 [K04456; EC 2.7.11.1]
  Ccnd1 (103751498): cyclin D1 [K04503]
  103724646: guanine nucleotide-binding protein G(i) subunit alpha-2-like [K04630]
  Gnai1 (103732220): G protein subunit alpha i1 [K04630]
  Gnai3 (103747835): G protein subunit alpha i3 [K04630]
  Gnai2 (103750163): G protein subunit alpha i2 [K04630]
  103741466: neuroendocrine secretory protein 55 [K04632]
  Gnas (103741475): GNAS complex locus [K04632]
  Rps6kb2 (103725586): ribosomal protein S6 kinase B2 [K04688; EC 2.7.11.1]
  Rps6kb1 (103741760): ribosomal protein S6 kinase B1 [K04688; EC 2.7.11.1]
  Stat3 (103735896): signal transducer and activator of transcription 3 [K04692]
  Xiap (103734850): X-linked inhibitor of apoptosis [K04725; EC 2.3.2.27]
  Rela (103724994): RELA proto-oncogene, NF-kB subunit [K04735]
  Chrna3 (103726056): cholinergic receptor nicotinic alpha 3 subunit [K04805]
  Chrna4 (103742255): cholinergic receptor nicotinic alpha 4 subunit [K04806]
  103748066: neuronal acetylcholine receptor subunit alpha-7 [K04809]
  Chrna9 (103729241): cholinergic receptor nicotinic alpha 9 subunit [K04810]
  Chrnb2 (103751343): cholinergic receptor nicotinic beta 2 subunit [K04813]
  Chrnb4 (103726032): cholinergic receptor nicotinic beta 4 subunit [K04815]
  Cacna1b (103732608): calcium voltage-gated channel subunit alpha1 B [K04849]
  Cacna1c (103739378): calcium voltage-gated channel subunit alpha1 C [K04850]
  Cacna1d (103749025): calcium voltage-gated channel subunit alpha1 D [K04851]
  Cacna1f (103741673): calcium voltage-gated channel subunit alpha1 F [K04853]
  Cacna1s (103731814): calcium voltage-gated channel subunit alpha1 S [K04857]
  Vegfa (103730772): vascular endothelial growth factor A [K05448]
  Tnfsf11 (103751291): tumor necrosis factor superfamily member 11 [K05473]
  Src (103752029): SRC proto-oncogene, non-receptor tyrosine kinase [K05704; EC 2.7.10.2]
  Creb1 (103744440): cAMP responsive element binding protein 1 [K05870]
  Dll1 (103742345): delta like canonical Notch ligand 1 [K06051]
  Dll4 (103744923): delta like canonical Notch ligand 4 [K06051]
  Dll3 (103750746): delta like canonical Notch ligand 3 [K06051]
  Jag1 (103729189): jagged 1 [K06052]
  Rb1 (103726779): RB transcriptional corepressor 1 [K06618]
  Cdc25a (103750230): cell division cycle 25A [K06645; EC 3.1.3.48]
  Mtor (103732897): mechanistic target of rapamycin [K07203; EC 2.7.11.1]
  Ikbke (103725939): inhibitor of nuclear factor kappa B kinase subunit epsilon [K07211; EC 2.7.11.10]
  Ppara (103743416): peroxisome proliferator activated receptor alpha [K07294]
  103736921: cytochrome P450 1A1 [K07408; EC 1.14.14.1]
  103736875: cytochrome P450 1A2 [K07409; EC 1.14.14.1]
  103725278: cytochrome P450 1B1 [K07410; EC 1.14.14.1]
  103734444: cytochrome P450 2B1-like [K07412; EC 1.14.14.1]
  103734445: cytochrome P450 2B1-like [K07412; EC 1.14.14.1]
  103726479: cytochrome P450 3A11-like [K07424; EC 1.14.14.1]
  103726480: cytochrome P450 3A25-like [K07424; EC 1.14.14.1]
  Kras (103736717): KRAS proto-oncogene, GTPase [K07827]
  Nras (103734938): neuroblastoma RAS viral oncogene homolog [K07828]
  Adcy1 (103741433): adenylate cyclase 1 [K08041; EC 4.6.1.1]
  Adcy2 (103735350): adenylate cyclase 2 [K08042; EC 4.6.1.1]
  Adcy3 (103746460): adenylate cyclase 3 [K08043; EC 4.6.1.1]
  Adcy4 (103739411): adenylate cyclase 4 [K08044; EC 4.6.1.1]
  Adcy5 (103741989): adenylate cyclase 5 [K08045; EC 4.6.1.1]
  Adcy6 (103750558): adenylate cyclase 6 [K08046; EC 4.6.1.1]
  Adcy7 (103730120): adenylate cyclase 7 [K08047; EC 4.6.1.1]
  Adcy8 (103743923): adenylate cyclase 8 [K08048; EC 4.6.1.1]
  Adcy9 (103744458): adenylate cyclase 9 [K08049; EC 4.6.1.1]
  Rxra (103742823): retinoid X receptor alpha [K08524]
  Rxrb (103739713): retinoid X receptor beta [K08525]
  Rxrg (103746119): retinoid X receptor gamma [K08526]
  Vdr (103740628): vitamin D (1,25- dihydroxyvitamin D3) receptor [K08539]
  Nr1i3 (103745948): nuclear receptor subfamily 1 group I member 3 [K08541]
  Esr1 (103745757): estrogen receptor 1 [K08550]
  Esr2 (103747954): estrogen receptor 2 [K08551]
  Pgr (103746483): progesterone receptor [K08556]
  Ar (103743142): androgen receptor [K08557]
  Ephx2 (103730002): epoxide hydrolase 2 [K08726; EC 3.3.2.10, 3.1.3.76]
  Birc5 (103747285): baculoviral IAP repeat containing 5 [K08731]
  Creb5 (103740829): cAMP responsive element binding protein 5 [K09047]
  Creb3l2 (103726130): cAMP responsive element binding protein 3 like 2 [K09048]
  Creb3l3 (103737277): cAMP responsive element binding protein 3 like 3 [K09048]
  Creb3 (103741536): cAMP responsive element binding protein 3 [K09048]
  Creb3l1 (103748795): cAMP responsive element binding protein 3 like 1 [K09048]
  Creb3l4 (103751688): cAMP responsive element binding protein 3 like 4 [K09048]
  Atf6b (103724413): activating transcription factor 6 beta [K09049]
  Ahr (103733831): aryl hydrocarbon receptor [K09093]
  Arnt (103729101): aryl hydrocarbon receptor nuclear translocator [K09097]
  Klf5 (103751175): Kruppel like factor 5 [K09206]
  103724966: endoplasmin-like [K09487]
  Hsp90b1 (103742145): heat shock protein 90 beta family member 1 [K09487]
  Ccnd3 (103725891): cyclin D3 [K10152]
  Stat5a (103735895): signal transducer and activator of transcription 5A [K11223]
  Stat5b (103735893): signal transducer and activator of transcription 5B [K11224]
  Kpnb1 (103738323): karyopherin subunit beta 1 [K14293]
  Kpna6 (103746004): karyopherin subunit alpha 6 [K15042]
  103749328: importin subunit alpha-6 [K15042]
  Kpna7 (103726463): karyopherin subunit alpha 7 [K15043]
  Kpna2 (103740928): karyopherin subunit alpha 2 [K15043]
  Bcl6 (103739331): B-cell CLL/lymphoma 6 [K15618]
  Ptges3 (103730212): prostaglandin E synthase 3 [K15730; EC 5.3.99.3]
  E2f1 (103751571): E2F transcription factor 1 [K17454]
  Aip (103725593): AH receptor-interacting protein [K17767]
  Aipl1 (103752012): AH receptor-interacting protein [K17767]
  Klf4 (103751259): Kruppel like factor 4 [K17846]
  Fgf2 (103746947): fibroblast growth factor 2 [K18497]
  Prkcb (103746928): protein kinase C beta [K19662; EC 2.7.11.13]
  Prkcg (103729666): protein kinase C gamma [K19663; EC 2.7.11.13]
  Notch2 (103732001): notch 2 [K20994]
  Ephx3 (103731623): epoxide hydrolase 3 [K22368; EC 3.3.2.10]
  Ephx4 (103728830): epoxide hydrolase 4 [K22369; EC 3.3.-.-]
  Kpna3 (103727167): importin subunit alpha-4/3 [K23583]
  Kpna4 (103745393): importin subunit alpha-4/3 [K23583]
  Kpna1 (103741976): karyopherin subunit alpha 1 [K23940]
  Paqr7 (103737096): membrane progestin receptor alpha [K25039]
  Paqr8 (103727367): membrane progestin receptor beta [K25040]
  Paqr5 (103736826): membrane progestin receptor gamma [K25041]

This pathway is Chemical carcinogenesis - receptor activation - Nannospalax galili (Upper Galilee mountains blind mole rat).
KEGG pathway ngi05207
Class: Human Diseases > Cancer: overview
